AGORA2 Campylobacter showae RM3277: Zeatin biosynthesis
Organism: Campylobacter showae RM3277
3 reactions and 3 genes.

reaction | equation | compartment | EC | gene rule | PMID
2-Isopentenyl-diphosphate:ATP delta2-isopentenyltransferase | ATP + Dimethylallyl diphosphate + H+ <-> Isopentenyladenosine-5-triphosphate + Diphosphate | cytosol | - | CAMSH0001_RS00510 or folP | -
O-Acetyl-L-serine acetate-lyase (adding N6-substituted adenine) | O-Acetyl-L-serine + trans-Zeatin <-> Acetate + H+ + Lupinate | cytosol | - | CSHOW_RS05510 | -
2-Isopentenyl-diphosphate:ADP delta2-isopentenyltransferase | ADP + Dimethylallyl diphosphate + H+ <-> Isopnetenyladenosine-5-diphosphate + Diphosphate | cytosol | - | folP or CAMSH0001_RS00510 | -